One subsystem of EMBL GEMs Bacillus oryziterrae ZYK, a genome-scale metabolic model of Bacillus oryziterrae ZYK: 6 reactions and 1 gene.
The model file names no subsystems; reactions are grouped by the subsystem or pathway that their identifiers have in BiGG, VMH, KEGG or MetaCyc, so a group may be only a fragment of its pathway.

1. 4 hydroxyphenylacetate 3 monooxygenase FADH2, EC 1.14.14.9
   FADH2 + O2 + 4-Hydroxyphenylacetate => FAD + H2O + 3-4-Dihydroxyphenylacetate  (cytosol)

2. 3 4 dihydroxyphenylacetate 2 3 dioxygenase, EC 1.13.11.15
   O2 + 3-4-Dihydroxyphenylacetate => H+ + 2-Hydroxy-5-carboxymethylmuconate-Semialdehyde  (cytosol)

3. 4 carboxy 2 hydroxymuconate 6 semialdehyde dehydrogenase, EC 1.2.1.60
   H2O + NAD+ + 2-Hydroxy-5-carboxymethylmuconate-Semialdehyde => 2 H+ + NADH + 5-Carboxymethyl-2-hydroxymuconate  (cytosol)

4. 5 carboxy 2 oxohept 3 enedioate decarboxylation
   H+ + 5-Carboxy-2-oxohept-3-enedioate => CO2 + 2-Hydroxyhepta-2-4-dienedioate  (cytosol)
   Genes: WP_017754562.1

5. 2hh24dd hydratase
   H2O + 2-Hydroxyhepta-2-4-dienedioate => 4-Hydroxy-2-ketopimelate  (cytosol)

6. 4h2kpi Lyase, EC 4.1.2.52
   4-Hydroxy-2-ketopimelate => Pyruvate + Succinic semialdehyde  (cytosol)

Subsystem: 4 hydroxyphenylacetate catabolism